L-proline degradation into L-glutamate in Pontivivens nitratireducens

Class: Amino-acid degradation. Proteins placed by automatic annotation (unreviewed entries).

Sub-pathway: L-glutamate from L-proline
Step 2 of 2: L-glutamate gamma-semialdehyde dehydrogenase (EC 1.2.1.88); proline dehydrogenase (EC 1.5.5.2). Genes: putA (G8E03_13165, A0A6G7VNJ9)
  L-glutamate 5-semialdehyde + NAD(+) + H2O = L-glutamate + NADH + 2 H(+) [RHEA:30235]
  L-proline + a quinone = (S)-1-pyrroline-5-carboxylate + a quinol + H(+) [RHEA:23784]
